Organism: Pelagicoccus albus. Proteins placed by automatic annotation (unreviewed entries).

Sub-pathway: L-tryptophan from chorismate
Step 1 of 5: anthranilate synthase (EC 4.1.3.27). Genes: trpE (H5P27_05090, A0A7X1B6R1)
  chorismate + L-glutamine = anthranilate + pyruvate + L-glutamate + H(+) [RHEA:21732]
Step 2 of 5: anthranilate phosphoribosyltransferase (EC 2.4.2.18). Genes: trpD (H5P27_16520, A0A7X1B967)
  N-(5-phospho-beta-D-ribosyl)anthranilate + diphosphate = 5-phospho-alpha-D-ribose 1-diphosphate + anthranilate [RHEA:11768]
Step 3 of 5: phosphoribosylanthranilate isomerase (EC 5.3.1.24). Genes: trpF (H5P27_09120, A0A7X1B5V8)
  N-(5-phospho-beta-D-ribosyl)anthranilate = 1-(2-carboxyphenylamino)-1-deoxy-D-ribulose 5-phosphate [RHEA:21540]
Step 4 of 5: indole-3-glycerol-phosphate synthase (EC 4.1.1.48). Genes: H5P27_19025 (A0A7X1B9H0)
  1-(2-carboxyphenylamino)-1-deoxy-D-ribulose 5-phosphate + H(+) = (1S,2R)-1-C-(indol-3-yl)glycerol 3-phosphate + CO2 + H2O [RHEA:23476]
Step 5 of 5: tryptophan synthase (EC 4.2.1.20). Genes: trpB (H5P27_05415, A0A7X1B4G8), trpA (H5P27_02960, A0A7X1B5X7), trpB (H5P27_09050, A0A7X1B871)
  (1S,2R)-1-C-(indol-3-yl)glycerol 3-phosphate + L-serine = D-glyceraldehyde 3-phosphate + L-tryptophan + H2O [RHEA:10532]

Pathway: L-tryptophan biosynthesis (amino-acid biosynthesis) in Pelagicoccus albus.
